# Phenylalanine, tyrosine and tryptophan biosynthesis - Clostridium caseinilyticum
KEGG pathway ccak00400
Organism: Clostridium caseinilyticum (Prokaryotes > Bacteria > Clostridia > Clostridium)
The steps and any description are KEGG's general ones. This genome's genes are matched to them by orthology.
Only part of this genome's gene assignments is listed here.
Class: Metabolism > Amino acid metabolism

Shikimate pathway, phosphoenolpyruvate + erythrose-4P => chorismate (module M00022, partly present):
(1) Phosphoenolpyruvate + D-Erythrose 4-phosphate => 2-Dehydro-3-deoxy-D-arabino-heptonate 7-phosphate. Phosphoenolpyruvate + D-Erythrose 4-phosphate + H2O <=> 2-Dehydro-3-deoxy-D-arabino-heptonate 7-phosphate + Orthophosphate (R01826, EC 2.5.1.54). Catalysed by 3-deoxy-7-phosphoheptulonate synthase: aroF (ACFLKC_06855), aroF (ACFLKC_08785).
(2) 2-Dehydro-3-deoxy-D-arabino-heptonate 7-phosphate => 3-Dehydroquinate. Reaction R03083.
(3) 3-Dehydroquinate <=> 3-Dehydroshikimate. 3-Dehydroquinate <=> 3-Dehydroshikimate + H2O (R03084, EC 4.2.1.10). Catalysed by 3-dehydroquinate dehydratase II: aroQ (ACFLKC_08370).
(4) 3-Dehydroshikimate <=> Shikimate. Reaction R02413.
(5) Shikimate => Shikimate 3-phosphate. Reaction R02412.
(6) Shikimate 3-phosphate <=> 5-O-(1-Carboxyvinyl)-3-phosphoshikimate. Phosphoenolpyruvate + Shikimate 3-phosphate <=> Orthophosphate + 5-O-(1-Carboxyvinyl)-3-phosphoshikimate (R03460, EC 2.5.1.19). Catalysed by 3-phosphoshikimate 1-carboxyvinyltransferase: aroA (ACFLKC_06860).
(7) 5-O-(1-Carboxyvinyl)-3-phosphoshikimate => Chorismate. 5-O-(1-Carboxyvinyl)-3-phosphoshikimate <=> Chorismate + Orthophosphate (R01714, EC 4.2.3.5). Catalysed by chorismate synthase: aroC (ACFLKC_13725).

Further reactions:
  Chorismate <=> Prephenate (R01715, EC 5.4.99.5). Catalysed by chorismate mutase: aroH (ACFLKC_07735); chorismate mutase: ACFLKC_13695.
